FMN biosynthesis in Methanocaldococcus infernus ME

Class: Cofactor biosynthesis. Proteins placed by automatic annotation (unreviewed entries).

Sub-pathway: FMN from riboflavin (CTP route)
Step 1 of 1: CTP-dependent riboflavin kinase (EC 2.7.1.161). Genes: Metin_1019 (D5VSX4)
  riboflavin + CTP = CDP + FMN + H(+) [RHEA:25021]
